S-adenosyl-L-methionine biosynthesis in Letharia lupina

Class: Amino-acid biosynthesis. Proteins placed by automatic annotation (unreviewed entries).

Sub-pathway: S-adenosyl-L-methionine from L-methionine
Step 1 of 1: methionine adenosyltransferase (EC 2.5.1.6). Genes: HO133_002702 (A0A8H6CD59)
  L-methionine + ATP + H2O = S-adenosyl-L-methionine + phosphate + diphosphate [RHEA:21080]

Not placed at a step:
Other members. Genes: HO133_005493 (A0A8H6C952)
